Organism: Candidatus Profftia tarda. Proteins placed by automatic annotation (unreviewed entries).

Sub-pathway: 3-deoxy-D-manno-octulosonate from D-ribulose 5-phosphate
Step 2 of 3: 3-deoxy-8-phosphooctulonate synthase (EC 2.5.1.55). Genes: kdsA (PROFFT_A_00860, A0A8E4GHP1)
  D-arabinose 5-phosphate + phosphoenolpyruvate + H2O = 3-deoxy-alpha-D-manno-2-octulosonate-8-phosphate + phosphate [RHEA:14053]

Pathway: 3-deoxy-D-manno-octulosonate biosynthesis (carbohydrate biosynthesis) in Candidatus Profftia tarda.
